Alanine biosynthesis III

Organism: Humulus lupulus var. lupulus
Source: Plant Reactome R-HLP-1119319; GO: alanine biosynthetic process (GO:0006523)

Inferred computationally, by protein orthology, from the curated rice pathway; names of forms and residue numbers follow that pathway's proteins.

Parent pathway: Amino acid biosynthesis

Steps (the source gives no order):

(1) Conversion of L-Cys to L-Ala
Equation: a protein L-cysteine + L-Cys → L-Ala + a protein-S-sulfanylcysteine
Compartment: mitochondrial matrix
Enzyme or catalyst: Homologues of Cysteine desulfurase, cysteine desulfurase activity (EC 2.8.1.7)
Where:
  L-Cys = L-cysteine zwitterion
  L-Ala = L-alanine zwitterion
  Homologues of Cysteine desulfurase = any of HUMLU_pri_000168F.g1.t1, HUMLU_pri_001328F.g20.t1

(2) protein L-cysteine+ free L-cysteine->protein-S-sulfanylcysteine+L-alanine plastidic
Equation: a protein L-cysteine + L-Cys → a protein-S-sulfanylcysteine + L-Ala
Compartment: plastid stroma
Enzyme or catalyst: Homologues of Cysteine desulfurase (LOC_OS12G18900.1), cysteine desulfurase activity (EC 2.8.1.7)
Where:
  Homologues of Cysteine desulfurase (LOC_OS12G18900.1) = any of HUMLU_pri_002548F.g11.t2, HUMLU_pri_003830F.g5.t1

Participating genes (4): HUMLU_pri_000168F.g1.t1, HUMLU_pri_001328F.g20.t1, HUMLU_pri_002548F.g11.t2, HUMLU_pri_003830F.g5.t1